Organism: Punica granatum
Source: MapMan bin assignment (PLAZA 5.0)

Genes assigned to this bin (8):
PGR083G0225, PGR102G1342, PGR004G2275, PGR142G1675, PGR142G3165, PGR031G2792, PGR044G2712, PGR042G3878

MapMan bin: Protein modification > phosphorylation > protein dual-specifity phosphatase families > MAP-kinase phosphatase
Identifier: 18.4.27.1
Parent bin: Protein modification > phosphorylation > protein dual-specifity phosphatase families
